Complex: Predicted complex ALCAM-CD276-CSF3-ENPP4 and others
Organism: Homo sapiens
Complex Portal accession: CPX-10674

Components:
CSF3 (Granulocyte colony-stimulating factor, UniProt P09919)
PTPRJ (Receptor-type tyrosine-protein phosphatase eta, UniProt Q12913)
ALCAM (CD166 antigen, UniProt Q13740)
CD276 (CD276 antigen, UniProt Q5ZPR3)
KIAA0319L (Dyslexia-associated protein KIAA0319-like protein, UniProt Q8IZA0)
PTGFRN (Prostaglandin F2 receptor negative regulator, UniProt Q9P2B2)
MRC2 (C-type mannose receptor 2, UniProt Q9UBG0)
LNPEP (Leucyl-cystinyl aminopeptidase, UniProt Q9UIQ6)
ENPP4 (Bis(5'-adenosyl)-triphosphatase ENPP4, UniProt Q9Y6X5)

hu.MAP: huMAP3_02887.1
Evidence: machine learning method evidence used in automatic assertion (ECO:0008004)